Pyrimidine metabolism in Pseudothermotoga thermarum DSM 5069
Subsystem of EMBL GEMs Pseudothermotoga thermarum DSM 5069, a genome-scale metabolic model of Pseudothermotoga thermarum DSM 5069. It holds 5 reactions and 4 genes.
The model file names no subsystems; reactions are grouped by the subsystem or pathway that their identifiers have in BiGG, VMH, KEGG or MetaCyc, so a group may be only a fragment of its pathway.

reaction | equation | compartment | EC | gene rule | PMID
DCMP deaminase | DCMP + H+ + H2O <=> DUMP + Ammonium | cytosol | 3.5.4.12 | WP_041446401.1 | -
Thymidylate synthase (FAD dependent) | DUMP + H+ + 5,10-Methylenetetrahydrofolate + NADPH => DTMP + NADP+ + 5,6,7,8-Tetrahydrofolate | cytosol | 2.1.1.148 | WP_013931378.1 | -
Pyrimidine-nucleoside phosphorylase (cytosine) | Cytosine + Alpha-D-Ribose 1-phosphate => Cytidine + Phosphate | cytosol | 2.4.2.2 | WP_013931884.1 | -
ITP:cytidine 5'-phosphotransferase | Cytidine + ITP => CMP + H+ + IDP | cytosol | 2.7.1.48 | WP_013933163.1 | -
Uridine kinase (ITP:Uridine) | ITP + Uridine => H+ + IDP + UMP | cytosol | 2.7.1.48 | WP_013933163.1 | -